MapMan bin: Photosynthesis > photophosphorylation > photosystem II > assembly > assembly factor (HCF136)
Species: Cucumis sativus L.
Database: MapMan bin assignment (PLAZA 5.0)
Identifier: 1.1.1.3.5
Parent bin: Photosynthesis > photophosphorylation > photosystem II > assembly

Genes assigned to this bin (1):
- CsaV3_7G030600
